Secondary metabolism > terpenoids > mevalonate pathway > 3-hydroxy-3-methylglutaryl-CoA reductase
Solanum lycopersicum, MapMan bin assignment (MapMan store resource 539)

Identifier: 9.1.1.3
Parent bin: Secondary metabolism > terpenoids > mevalonate pathway

Genes assigned to this bin (3):
- HMGR (3-hydroxy-3-methylglutaryl-coenzyme A reductase 1)
- Solyc02g038740
- Solyc03g032020
